Organism: Physcomitrium patens
Source: MapMan bin assignment (MapMan store resource 542)

Subgroup 1 (10):
pp3c16_4660v3.1 pp3c27_5110v3.1 pp3c6_20400v3.1 pp3c8_16290v3.1 pp3c4_22500v3.1 pp3c19_19090v3.1 pp3c24_12180v3.1 pp3c20_18540v3.1 pp3c26_2180v3.1 pp3c13_7040v3.1

Subgroup 2 (5):
pp3c22_7570v3.1, pp3c19_8070v3.1, pp3c22_7600v3.1, pp3c19_4220v3.1, pp3c19_4270v3.1

Subgroup 3 (6):
pp3c1_20880v3.1 pp3c8_7208v3.1 pp3c8_7210v3.1 pp3c4_3100v3.1 pp3c2_19170v3.1 pp3c12_25160v3.1

MapMan bin: Protein homeostasis > protein quality control > Hsp60 chaperone system
Identifier: 19.1.7
Parent bin: Protein homeostasis > protein quality control
Child terms with annotated genes: Protein homeostasis > protein quality control > Hsp60 chaperone system > chaperone (Hsp60) (10); Protein homeostasis > protein quality control > Hsp60 chaperone system > Hsp60-co-chaperone (Hsp20) (5); Protein homeostasis > protein quality control > Hsp60 chaperone system > Hsp60-co-chaperone (Hsp10) (6)
